Ubiquinone and other terpenoid-quinone biosynthesis - Yersinia pseudotuberculosis IP 31758 (serotype O:1b)
KEGG pathway ypi00130
Organism: Yersinia pseudotuberculosis IP 31758 (serotype O:1b) (Prokaryotes > Bacteria > Enterobacteria > Yersinia)
Projected from a reference pathway through KEGG orthologs, so not all of it need apply to this organism.
Class: Metabolism > Metabolism of cofactors and vitamins

## Menaquinone biosynthesis, chorismate (+ polyprenyl-PP) => menaquinol (module M00116, complete in this genome)
1) Chorismate <=> Isochorismate (R01717, EC 5.4.4.2). Catalysed by menaquinone-specific isochorismate synthase: menF (YpsIP31758_1481).
2) Isochorismate => 2-Succinyl-5-enolpyruvyl-6-hydroxy-3-cyclohexene-1-carboxylate. Isochorismate + 2-Oxoglutarate <=> 2-Succinyl-5-enolpyruvyl-6-hydroxy-3-cyclohexene-1-carboxylate + CO2 (R08165, EC 2.2.1.9). Catalysed by 2-succinyl-5-enolpyruvyl-6-hydroxy-3-cyclohexene-1-carboxylate synthase: menD (YpsIP31758_1482).
3) 2-Succinyl-5-enolpyruvyl-6-hydroxy-3-cyclohexene-1-carboxylate => (1R,6R)-6-Hydroxy-2-succinylcyclohexa-2,4-diene-1-carboxylate. 2-Succinyl-5-enolpyruvyl-6-hydroxy-3-cyclohexene-1-carboxylate <=> (1R,6R)-6-Hydroxy-2-succinylcyclohexa-2,4-diene-1-carboxylate + Pyruvate (R08166, EC 4.2.99.20). Catalysed by 2-succinyl-6-hydroxy-2,4-cyclohexadiene-1-carboxylate synthase: YpsIP31758_1483.
4) (1R,6R)-6-Hydroxy-2-succinylcyclohexa-2,4-diene-1-carboxylate => 2-Succinylbenzoate. 2-Succinylbenzoate + H2O <=> (1R,6R)-6-Hydroxy-2-succinylcyclohexa-2,4-diene-1-carboxylate (R04031, EC 4.2.1.113). Catalysed by o-succinylbenzoate synthase: menC (YpsIP31758_1485).
5) 2-Succinylbenzoate => 2-Succinylbenzoyl-CoA. ATP + 2-Succinylbenzoate + CoA <=> AMP + Diphosphate + 2-Succinylbenzoyl-CoA (R04030, EC 6.2.1.26). Catalysed by o-succinylbenzoate---CoA ligase: menE (YpsIP31758_1486).
6) 2-Succinylbenzoyl-CoA <=> 1,4-Dihydroxy-2-naphthoyl-CoA. 2-Succinylbenzoyl-CoA <=> 1,4-Dihydroxy-2-naphthoyl-CoA + H2O (R07263, EC 4.1.3.36). Catalysed by naphthoate synthase: menB (YpsIP31758_1484).
7) 1,4-Dihydroxy-2-naphthoyl-CoA => 1,4-Dihydroxy-2-naphthoate. 1,4-Dihydroxy-2-naphthoyl-CoA + H2O <=> 1,4-Dihydroxy-2-naphthoate + CoA (R07262, EC 3.1.2.28). Catalysed by 1,4-dihydroxy-2-naphthoyl-CoA hydrolase: ydiI (YpsIP31758_1740).
8) 1,4-Dihydroxy-2-naphthoate + all-trans-Polyprenyl diphosphate => Demethylmenaquinol. all-trans-Polyprenyl diphosphate + 1,4-Dihydroxy-2-naphthoate <=> Demethylmenaquinol + Diphosphate + CO2 (R10757, EC 2.5.1.74). Catalysed by 1,4-dihydroxy-2-naphthoate polyprenyltransferase: menA (YpsIP31758_0111).
9) Demethylmenaquinol => Menaquinol. Demethylmenaquinol + S-Adenosyl-L-methionine <=> Menaquinol + S-Adenosyl-L-homocysteine (R09736, EC 2.1.1.163). Catalysed by demethylmenaquinone methyltransferase / 2-methoxy-6-polyprenyl-1,4-benzoquinol methylase: ubiE (YpsIP31758_0271).

## Ubiquinone biosynthesis, prokaryotes, chorismate (+ polyprenyl-PP) => ubiquinol (module M00117, complete in this genome)
1) Chorismate <=> 4-Hydroxybenzoate. 4-Hydroxybenzoate + Pyruvate <=> Chorismate (R01302, EC 4.1.3.40). Catalysed by chorismate lyase: ubiC (YpsIP31758_3774).
2) 4-Hydroxybenzoate + all-trans-Polyprenyl diphosphate => 4-Hydroxy-3-polyprenylbenzoate. all-trans-Polyprenyl diphosphate + 4-Hydroxybenzoate <=> 4-Hydroxy-3-polyprenylbenzoate + Diphosphate (R05000, EC 2.5.1.39). Catalysed by 4-hydroxybenzoate polyprenyltransferase: ubiA (YpsIP31758_3773).
3) 4-Hydroxy-3-polyprenylbenzoate => 2-Polyprenylphenol. 2-Polyprenylphenol + CO2 <=> 4-Hydroxy-3-polyprenylbenzoate (R04985, EC 4.1.1.98). Catalysed by 4-hydroxy-3-polyprenylbenzoate decarboxylase: ubiD (YpsIP31758_0280); flavin prenyltransferase: ubiX (YpsIP31758_1427).
4) 2-Polyprenylphenol => 2-Polyprenyl-6-hydroxyphenol. 2-Polyprenylphenol + NADPH + H+ + Oxygen <=> 2-Polyprenyl-6-hydroxyphenol + NADP+ + H2O (R08768, EC 1.14.13.240). Catalysed by 2-polyprenylphenol 6-hydroxylase: YpsIP31758_0862.
5) 2-Polyprenyl-6-hydroxyphenol => 2-Polyprenyl-6-methoxyphenol. 2-Polyprenyl-6-hydroxyphenol + S-Adenosyl-L-methionine <=> 2-Polyprenyl-6-methoxyphenol + S-Adenosyl-L-homocysteine (R08769, EC 2.1.1.222). Catalysed by 2-polyprenyl-6-hydroxyphenyl methylase / 3-demethylubiquinone-9 3-methyltransferase: ubiG (YpsIP31758_2768).
6) 2-Polyprenyl-6-methoxyphenol => 2-Methoxy-6-all-trans-polyprenyl-1,4-benzoquinol. 2-Polyprenyl-6-methoxyphenol + Oxygen <=> 2-Methoxy-6-all-trans-polyprenyl-1,4-benzoquinol + H2O (R12658, EC 1.14.13.-). Catalysed by 2-octaprenyl-6-methoxyphenol hydroxylase: ubiH (YpsIP31758_0861).
7) 2-Methoxy-6-all-trans-polyprenyl-1,4-benzoquinol => 5-Methoxy-2-methyl-3-(all-trans-polyprenyl)benzene-1,4-diol. S-Adenosyl-L-methionine + 2-Methoxy-6-all-trans-polyprenyl-1,4-benzoquinol <=> S-Adenosyl-L-homocysteine + 5-Methoxy-2-methyl-3-(all-trans-polyprenyl)benzene-1,4-diol (R09737, EC 2.1.1.201). Catalysed by demethylmenaquinone methyltransferase / 2-methoxy-6-polyprenyl-1,4-benzoquinol methylase: ubiE.
8) 5-Methoxy-2-methyl-3-(all-trans-polyprenyl)benzene-1,4-diol => 3-Demethylubiquinol. 5-Methoxy-2-methyl-3-(all-trans-polyprenyl)benzene-1,4-diol + Reduced acceptor + Oxygen <=> 3-Demethylubiquinol + Acceptor + H2O (R12067, EC 1.14.99.60). Catalysed by 3-demethoxyubiquinol 3-hydroxylase: ubiF (YpsIP31758_2914).
9) 3-Demethylubiquinol => Ubiquinol. S-Adenosyl-L-methionine + 3-Demethylubiquinol <=> S-Adenosyl-L-homocysteine + Ubiquinol (R12657, EC 2.1.1.64). Catalysed by 2-polyprenyl-6-hydroxyphenyl methylase / 3-demethylubiquinone-9 3-methyltransferase: ubiG.

## Ubiquinone biosynthesis, O2-independent, prokaryotes, chorismate (+ polyprenyl-PP) => ubiquinol (module M00989, complete in this genome)
1) Chorismate <=> 4-Hydroxybenzoate. Reaction R01302 (ubiC), as in step 1 of module M00117.
2) 4-Hydroxybenzoate + all-trans-Polyprenyl diphosphate => 4-Hydroxy-3-polyprenylbenzoate. Reaction R05000 (ubiA), as in step 2 of module M00117.
3) 4-Hydroxy-3-polyprenylbenzoate => 2-Polyprenylphenol. Reaction R04985 (ubiD, ubiX), as in step 3 of module M00117.
4) 2-Polyprenylphenol => 2-Polyprenyl-6-hydroxyphenol. 2-Polyprenylphenol + Prephenate + Acceptor <=> 2-Polyprenyl-6-hydroxyphenol + Phenylpyruvate + CO2 + Reduced acceptor (R13439, EC 1.97.1.15). Catalysed by 2-(all-trans-polyprenyl)phenol 6-hydroxylase (prephenate) UbiU: YpsIP31758_3582; 2-(all-trans-polyprenyl)phenol 6-hydroxylase (prephenate) UbiV: YpsIP31758_3583.
5) 2-Polyprenyl-6-hydroxyphenol => 2-Polyprenyl-6-methoxyphenol. Reaction R08769 (ubiG), as in step 5 of module M00117.
6) 2-Polyprenyl-6-methoxyphenol => 2-Methoxy-6-all-trans-polyprenyl-1,4-benzoquinol. 2-Polyprenyl-6-methoxyphenol + Prephenate + Acceptor <=> 2-Methoxy-6-all-trans-polyprenyl-1,4-benzoquinol + Phenylpyruvate + CO2 + Reduced acceptor (R13440, EC 1.97.1.15). Catalysed by 2-(all-trans-polyprenyl)phenol 6-hydroxylase (prephenate) UbiU: YpsIP31758_3582; 2-(all-trans-polyprenyl)phenol 6-hydroxylase (prephenate) UbiV: YpsIP31758_3583.
7) 2-Methoxy-6-all-trans-polyprenyl-1,4-benzoquinol => 5-Methoxy-2-methyl-3-(all-trans-polyprenyl)benzene-1,4-diol. Reaction R09737 (ubiE), as in step 7 of module M00117.
8) 5-Methoxy-2-methyl-3-(all-trans-polyprenyl)benzene-1,4-diol => 3-Demethylubiquinol. 5-Methoxy-2-methyl-3-(all-trans-polyprenyl)benzene-1,4-diol + Prephenate + Acceptor <=> 3-Demethylubiquinol + Phenylpyruvate + CO2 + Reduced acceptor (R13441, EC 1.97.1.15). Catalysed by 2-(all-trans-polyprenyl)phenol 6-hydroxylase (prephenate) UbiU: YpsIP31758_3582; 2-(all-trans-polyprenyl)phenol 6-hydroxylase (prephenate) UbiV: YpsIP31758_3583.
9) 3-Demethylubiquinol => Ubiquinol. Reaction R12657 (ubiG), as in step 9 of module M00117.

## Further reactions
- Phylloquinone => Phylloquinol. Phylloquinone + NADH + H+ <=> Phylloquinol + NAD+ (R03816, EC 1.6.5.2). Catalysed by NAD(P)H dehydrogenase (quinone): wrbA (YpsIP31758_2261); NAD(P)H dehydrogenase (quinone): YpsIP31758_1619.
- Links 2-Polyprenyl-3-methyl-6-methoxy-1,4-benzoquinone and 2-Polyprenyl-3-methyl-5-hydroxy-6-methoxy-1,4-benzoquinone. 2-Polyprenyl-3-methyl-6-methoxy-1,4-benzoquinone + Reduced acceptor + Oxygen <=> 2-Polyprenyl-3-methyl-5-hydroxy-6-methoxy-1,4-benzoquinone + Acceptor + H2O (R08775, EC 1.14.13.-). Catalysed by 3-demethoxyubiquinol 3-hydroxylase: ubiF.
- Menaquinone => Menaquinol. Menaquinone + H+ + NADH <=> Menaquinol + NAD+ (R02964, EC 1.6.5.2). Catalysed by NAD(P)H dehydrogenase (quinone): wrbA; NAD(P)H dehydrogenase (quinone): YpsIP31758_1619.
- 2-Polyprenyl-6-methoxyphenol + Oxygen <=> 2-Polyprenyl-6-methoxy-1,4-benzoquinone + H2O (R08773, EC 1.14.13.-). Catalysed by 2-octaprenyl-6-methoxyphenol hydroxylase: ubiH.
- 2-Polyprenyl-6-methoxy-1,4-benzoquinone + S-Adenosyl-L-methionine <=> 2-Polyprenyl-3-methyl-6-methoxy-1,4-benzoquinone + S-Adenosyl-L-homocysteine (R08774). Catalysed by demethylmenaquinone methyltransferase / 2-methoxy-6-polyprenyl-1,4-benzoquinol methylase: ubiE.

## Other genes on the map
- YpsIP31758_3580: SCP-2 sterol transfer family protein [K24843]

## Modules complete in this genome
- Menaquinone biosynthesis, chorismate (+ polyprenyl-PP) => menaquinol (M00116)
- Ubiquinone biosynthesis, prokaryotes, chorismate (+ polyprenyl-PP) => ubiquinol (M00117)
- Ubiquinone biosynthesis, O2-independent, prokaryotes, chorismate (+ polyprenyl-PP) => ubiquinol (M00989)
